AGORA2 Cutibacterium acnes ERR2221336: Pyrimidine catabolism
Organism: Cutibacterium acnes ERR2221336
11 reactions and 9 genes.

1. DCMP Deaminase (DCMPDA), EC 3.5.4.12
   dCMP + H2O + H+ ⇌ dUMP + Ammonium  (cytosol)
   Genes: ERR2221336.contigs.RAST.CDS.572

2. 5-Nucleotidase (dUMP) (NTD1), EC 3.1.3.5, 3.1.3.89
   dUMP + H2O → Deoxyuridine + phosphate  (cytosol)
   Genes: ERR2221336.contigs.RAST.CDS.431 or ERR2221336.contigs.RAST.CDS.234 or ERR2221336.contigs.RAST.CDS.235 or ERR2221336.contigs.RAST.CDS.233

3. DUTP Diphosphatase (DUTPDP), EC 3.6.1.-, 3.6.1.23, 3.6.1.9
   dUTP + H2O → dUMP + H+ + Diphosphate  (cytosol)
   Genes: ERR2221336.contigs.RAST.CDS.1936

4. 5-Nucleotidase (dCMP) (NTD3), EC 3.1.3.5, 3.1.3.89
   dCMP + H2O → Deoxycytidine + phosphate  (cytosol)
   Genes: ERR2221336.contigs.RAST.CDS.431 or ERR2221336.contigs.RAST.CDS.234 or ERR2221336.contigs.RAST.CDS.235 or ERR2221336.contigs.RAST.CDS.233

5. Deoxycytidine Deaminase (DCYTD), EC 3.5.4.5
   Deoxycytidine + H2O + H+ → Deoxyuridine + Ammonium  (cytosol)
   Genes: ERR2221336.contigs.RAST.CDS.798

6. 5-Nucleotidase (CMP) (NTD4), EC 3.1.3.5, 3.1.3.91
   CMP + H2O → Cytidine + phosphate  (cytosol)
   Genes: ERR2221336.contigs.RAST.CDS.234 or ERR2221336.contigs.RAST.CDS.431 or ERR2221336.contigs.RAST.CDS.235 or ERR2221336.contigs.RAST.CDS.233

7. Cytidine Deaminase (CYTD), EC 3.5.4.5
   Cytidine + H2O + H+ → Ammonium + Uridine  (cytosol)
   Genes: ERR2221336.contigs.RAST.CDS.798

8. 5-Nucleotidase (dTMP) (NTD5), EC 3.1.3.35, 3.1.3.5, 3.1.3.89
   dTMP + H2O → phosphate + Thymidine  (cytosol)
   Genes: ERR2221336.contigs.RAST.CDS.234 or ERR2221336.contigs.RAST.CDS.431 or ERR2221336.contigs.RAST.CDS.233 or ERR2221336.contigs.RAST.CDS.235

9. Thymidine Phosphorylase (TMDPP), EC 2.4.2.2, 2.4.2.4
   phosphate + Thymidine ⇌ 2-Deoxy-D-ribose 1-phosphate + Thymine  (cytosol)
   Genes: ERR2221336.contigs.RAST.CDS.1591

10. P1,P4-Bis(5-nucleosyl)-tetraphosphate nucleotidohydrolase (UP4GH), EC 3.6.1.17
   H2O + P1,P4-Bis(5-uridyl) tetraphosphate; UppppU ⇌ 2 H+ + UMP + UTP  (cytosol)
   Genes: ERR2221336.contigs.RAST.CDS.1585

11. 5-Nucleotidase (UMP) (NTD2), EC 3.1.3.5
   H2O + UMP → phosphate + Uridine  (cytosol)
   Genes: ERR2221336.contigs.RAST.CDS.234 or ERR2221336.contigs.RAST.CDS.431 or ERR2221336.contigs.RAST.CDS.235 or ERR2221336.contigs.RAST.CDS.233